EMBL GEMs Desulfatitalea tepidiphila S28bF: Arginine and proline metabolism
Organism: Desulfatitalea tepidiphila S28bF
33 reactions and 23 genes.
The model file names no subsystems; reactions are grouped by the subsystem or pathway that their identifiers have in BiGG, VMH, KEGG or MetaCyc, so a group may be only a fragment of its pathway.

1. Acetylglutamate kinase, EC 2.7.2.8
   N-Acetyl-L-glutamate + ATP → N-Acetyl-L-glutamyl 5-phosphate + ADP  (cytosol)
   Genes: WP_054030378.1

2. N-acetyl-g-glutamyl-phosphate reductase, EC 1.2.1.38
   N-Acetyl-L-glutamate 5-semialdehyde + NADP+ + Phosphate ⇌ N-Acetyl-L-glutamyl 5-phosphate + H+ + NADPH  (cytosol)
   Genes: WP_054031727.1

3. Adenosylmethionine decarboxylase, EC 4.1.1.50
   S-Adenosyl-L-methionine + H+ → S-Adenosylmethioninamine + CO2  (cytosol)

4. Spermidine synthase, EC 2.5.1.16
   S-Adenosylmethioninamine + Putrescine → 5-Methylthioadenosine + H+ + Spermidine  (cytosol)
   Genes: WP_054033315.1

5. 5  methylthioadenosine phosphorylase, EC 2.4.2.28
   5-Methylthioadenosine + Phosphate → Adenine + 5-Methylthio-5-deoxy-D-ribose 1-phosphate  (cytosol)

6. 5-methylthioribose-1-phosphate isomerase, EC 5.3.1.23
   5-Methylthio-5-deoxy-D-ribose 1-phosphate ⇌ 5-Methylthio-5-deoxy-D-ribulose 1-phosphate  (cytosol)
   Genes: WP_054032388.1

7. 5-Methylthio-5-deoxy-D-ribulose 1-phosphate dehydratase, EC 4.2.1.109
   5-Methylthio-5-deoxy-D-ribulose 1-phosphate → H2O + 2,3-diketo-5-methylthio-1-phosphopentane  (cytosol)

8. 2,3-diketo-5-methylthio-1-phosphopentane degradation reaction
   3 H2O + 2 NAD+ + 2,3-diketo-5-methylthio-1-phosphopentane → Formate + 4 H+ + 2 NADH + Phosphate + 2-keto-4-methylthiobutyrate  (cytosol)

9. 2-keto-4-methylthiobutyrate transamination, EC 2.6.1.5, 2.6.1.57
   L-Glutamate + 2-keto-4-methylthiobutyrate → 2-Oxoglutarate + L-Methionine  (cytosol)
   Genes: WP_054030326.1

10. 4-aminobutyrate transaminase, EC 2.6.1.19
   4-Aminobutanoate + 2-Oxoglutarate → L-Glutamate + Succinic semialdehyde  (cytosol)
   Genes: WP_054030878.1

11. Acetylornithine transaminase, EC 2.6.1.11
   N2-Acetyl-L-ornithine + 2-Oxoglutarate ⇌ N-Acetyl-L-glutamate 5-semialdehyde + L-Glutamate  (cytosol)
   Genes: WP_054032378.1

12. Glutamate 5-kinase, EC 2.7.2.11
   ATP + L-Glutamate → ADP + L-Glutamate 5-phosphate  (cytosol)
   Genes: WP_054032927.1

13. Glutamate-5-semialdehyde dehydrogenase, EC 1.2.1.41
   L-Glutamate 5-phosphate + H+ + NADPH → L-Glutamate 5-semialdehyde + NADP+ + Phosphate  (cytosol)
   Genes: WP_054032926.1

14. L-glutamate 5-semialdehyde dehydratase (spontaneous)
   L-Glutamate 5-semialdehyde → 1-Pyrroline-5-carboxylate + H+ + H2O  (cytosol)
   Genes: none (spontaneous)

15. 1-pyrroline-5-carboxylate dehydrogenase, EC 1.5.1.12
   1-Pyrroline-5-carboxylate + 2 H2O + NAD+ → L-Glutamate + H+ + NADH  (cytosol)
   Genes: WP_054030542.1

16. Pyrroline-5-carboxylate reductase, EC 1.5.1.2
   1-Pyrroline-5-carboxylate + 2 H+ + NADPH → NADP+ + L-Proline  (cytosol)
   Genes: WP_054029746.1

17. Proline dehydrogenase, EC 1.5.99.8
   FAD + L-Proline → 1-Pyrroline-5-carboxylate + FADH2 + H+  (cytosol)
   Genes: WP_054030542.1

18. Pyrroline-5-carboxylate reductase(nadh), EC 1.5.99.8
   1-Pyrroline-5-carboxylate + 2 H+ + NADH → NAD+ + L-Proline  (cytosol)
   Genes: WP_054029746.1

19. Glutamate 5 semialdehyde dehydrogenase, EC 1.2.1.41
   L-Glutamate 5-phosphate + H+ + NADH → L-Glutamate 5-semialdehyde + NAD+ + Phosphate  (cytosol)
   Genes: WP_054032926.1

20. Succinate-semialdehyde dehydrogenase (NAD), EC 1.2.1.24
   H2O + NAD+ + Succinic semialdehyde → 2 H+ + NADH + Succinate  (cytosol)
   Genes: WP_054033083.1 or WP_083453739.1

21. Succinate-semialdehyde dehydrogenase (NADP), EC 1.2.1.79
   H2O + NADP+ + Succinic semialdehyde → 2 H+ + NADPH + Succinate  (cytosol)
   Genes: WP_054033083.1 or WP_083453739.1

22. Putrescine Transaminase, EC 2.6.1.82
   2-Oxoglutarate + Putrescine → 4-Aminobutanal + L-Glutamate  (cytosol)

23. Aminobutyraldehyde dehydrogenase, EC 1.2.1.3
   4-Aminobutanal + H2O + NAD+ → 4-Aminobutanoate + 2 H+ + NADH  (cytosol)
   Genes: WP_054034223.1

24. Aminopeptidase (pro-gly)
   H2O + L-Prolinylglycine → Glycine + L-Proline  (cytosol)
   Genes: WP_054032607.1

25. Argininosuccinate synthase, EC 6.3.4.5
   L-Aspartate + ATP + L-Citrulline → AMP + N(omega)-(L-Arginino)succinate + H+ + Diphosphate  (cytosol)
   Genes: WP_054030379.1

26. Argininosuccinate lyase, EC 4.3.2.1
   N(omega)-(L-Arginino)succinate ⇌ L-Arginine + Fumarate  (cytosol)
   Genes: WP_054030380.1

27. Arginine decarboxylase, EC 4.1.1.19
   L-Arginine + H+ → Agmatine + CO2  (cytosol)
   Genes: WP_054030802.1

28. Agmatinase, EC 3.5.3.11
   Agmatine + H2O → Putrescine + Urea  (cytosol)
   Genes: WP_054030804.1

29. L Arginine pyruvate transaminase, EC 2.6.1.84
   L-Arginine + Pyruvate ⇌ L-Alanine + 2-Oxoarginine  (cytosol)

30. Oxoarginine decarboxylase, EC 4.1.1.75
   H+ + 2-Oxoarginine → CO2 + 4-Guanidinobutanal  (cytosol)
   Genes: WP_054032821.1

31. 4 Guanidinobutanoate, EC 1.2.1.54
   H2O + NAD+ + 4-Guanidinobutanal → 2 H+ + NADH + 4 Guanidinobutanoate  (cytosol)
   Genes: WP_054034223.1

32. 4-Guanidinobutanoate amidinohydrolase, EC 3.5.3.7
   H2O + 4 Guanidinobutanoate → 4-Aminobutanoate + Urea  (cytosol)

33. Carbamoyl-phosphate synthase (glutamine-hydrolysing), EC 6.3.5.5
   2 ATP + L-Glutamine + H2O + Bicarbonate → 2 ADP + Carbamoyl phosphate + L-Glutamate + 2 H+ + Phosphate  (cytosol)
   Genes: WP_054032903.1 or (WP_054032292.1 and WP_054032902.1) or (WP_054032902.1 and WP_054032903.1)

Genes: WP_054030878.1, WP_054034223.1, WP_054030378.1, WP_054032378.1, WP_054030804.1, WP_054031727.1, WP_054032607.1, WP_054030802.1, WP_054030380.1, WP_054030379.1, WP_054032903.1, WP_054032292.1, WP_054032902.1, WP_054032926.1, WP_054032927.1, WP_054032388.1, WP_054032821.1, WP_054030542.1, WP_054029746.1, WP_054033315.1, WP_054033083.1, WP_083453739.1, WP_054030326.1